Ubiquinone biosynthesis in Moraxella caprae

Class: Cofactor biosynthesis. Proteins placed by automatic annotation (unreviewed entries).

Member: 4-hydroxybenzoate polyprenyltransferase (EC 2.5.1.39). Genes: ubiA (NCTC12877_01663, A0A378R1J4)
  all-trans-octaprenyl diphosphate + 4-hydroxybenzoate = 4-hydroxy-3-(all-trans-octaprenyl)benzoate + diphosphate [RHEA:27782]
Member: 2-methoxy-6-polyprenyl-1,4-benzoquinol methylase (EC 2.1.1.201); demethylmenaquinone methyltransferase (EC 2.1.1.163). Genes: ubiE (NCTC12877_01660, A0A378R007)
  a 2-methoxy-6-(all-trans-polyprenyl)benzene-1,4-diol + S-adenosyl-L-methionine = a 5-methoxy-2-methyl-3-(all-trans-polyprenyl)benzene-1,4-diol + S-adenosyl-L-homocysteine + H(+) [RHEA:28286]
  a 2-demethylmenaquinol + S-adenosyl-L-methionine = a menaquinol + S-adenosyl-L-homocysteine + H(+) [RHEA:42640]
Member: 3-demethylubiquinol 3-O-methyltransferase (EC 2.1.1.64); 2-polyprenyl-6-hydroxyphenol methylase (EC 2.1.1.222). Genes: ubiG (NCTC12877_00650, A0A378QX88)
  a 3-demethylubiquinol + S-adenosyl-L-methionine = a ubiquinol + S-adenosyl-L-homocysteine + H(+) [RHEA:44380]
  a 3-(all-trans-polyprenyl)benzene-1,2-diol + S-adenosyl-L-methionine = a 2-methoxy-6-(all-trans-polyprenyl)phenol + S-adenosyl-L-homocysteine + H(+) [RHEA:31411]
Other members. Genes: ubiH_1 (NCTC12877_01146, A0A378QZ03), ubiH_2 (NCTC12877_01638, A0A378R0A0)
